Organism: Dioscorea dumetorum
Source: MapMan bin assignment (PLAZA 5.0)

Genes assigned to this bin (8):
DDU272G0338 DDU330G0036 DDU407G0189 DDU477G0023 DDU784G0015 DDU801G0451 DDU876G0005 DDU914G0171

MapMan bin: Solute transport > channels > MCU calcium uniporter complex > channel component MCU
Identifier: 24.3.15.1
Parent bin: Solute transport > channels > MCU calcium uniporter complex
